Organism: Zea mays
Source: MaizeCyc Gramene table (computationally predicted pathway/genome database)
The source copy stores no step order; order and directions below are inferred from shared metabolites.

Reaction steps:
1. ATP + 4-amino-2-methyl-5-pyrimidinemethanol => H+ + ADP + 4-amino-2-methyl-5-(phosphooxymethyl)pyrimidine (EC 2.7.1.49)
   enzyme: Thiamine-phosphate diphosphorylase, encoded by GBWI-74980
2. 4-amino-2-methyl-5-(phosphooxymethyl)pyrimidine + ATP => 4-amino-2-methyl-5-(diphosphooxymethyl)pyrimidine + ADP (EC 2.7.4.7)
   enzyme: Thiamine-phosphate diphosphorylase, encoded by GBWI-74980
3. 4-methyl-5-(2-phosphooxyethyl)thiazole + 4-amino-2-methyl-5-(diphosphooxymethyl)pyrimidine + H+ => thiamine phosphate + diphosphate (EC 2.5.1.3)
   enzyme: thiamine-phosphate diphosphorylase, encoded by GBWI-63298
   enzyme: Thiamine-phosphate diphosphorylase, encoded by GBWI-74980
4. thiamine phosphate + H2O => thiamine + phosphate (EC 3.1.3.100)
   enzyme: Acid phosphatase, encoded by GBWI-73583, GBWI-51643, GBWI-83071, GBWI-86661, GBWI-61756, GBWI-87911, GBWI-62961, GBWI-84579, GBWI-87063, GBWI-72259, GBWI-76121, GBWI-76117, GBWI-83070, GBWI-49974, GBWI-79099, GBWI-52565, GBWI-48900, GBWI-83594, GBWI-55822, GBWI-48966, GBWI-72294, GBWI-87074, GBWI-72253, GBWI-62410, GBWI-54541, GBWI-64211, GBWI-48967, GBWI-67429, GBWI-60775, GBWI-62960
   enzyme: Phosphorylase kinase, encoded by GBWI-74508
   enzyme: acid phosphatase, encoded by GBWI-53719, GBWI-85559, GBWI-64804, GBWI-88106, GBWI-80859, GBWI-48380, GBWI-79170, GBWI-79635, GBWI-84872, GBWI-57526
   enzyme: Protein-synthesizing GTPase, encoded by GBWI-69964
5. thiamine + ATP => H+ + thiamine diphosphate + AMP (EC 2.7.6.2)
   enzyme: Thiamine diphosphokinase, encoded by GBWI-63145, GBWI-58872, GBWI-74304

Genes (47): GBWI-74980, GBWI-63298, GBWI-73583, GBWI-51643, GBWI-83071, GBWI-86661, GBWI-61756, GBWI-87911, GBWI-74508, GBWI-62961, GBWI-84579, GBWI-87063, GBWI-72259, GBWI-76121, GBWI-76117, GBWI-53719, GBWI-83070, GBWI-85559, GBWI-49974, GBWI-79099, GBWI-52565, GBWI-64804, GBWI-48900, GBWI-88106, GBWI-80859, GBWI-69964, GBWI-83594, GBWI-55822, GBWI-48380, GBWI-48966, GBWI-79170, GBWI-72294, GBWI-87074, GBWI-72253, GBWI-62410, GBWI-54541, GBWI-64211, GBWI-79635, GBWI-84872, GBWI-48967, GBWI-67429, GBWI-60775, GBWI-62960, GBWI-57526, GBWI-63145, GBWI-58872, GBWI-74304

The pathway described above is: thiamine biosynthesis II

Identifier: THISYNARA-PWY
Synonyms: vitamin B1 biosynthesis IV (eukaryotes); thiamine diphosphate biosynthesis (plants)
Pathway class: Thiamine Biosynthesis
Evidence in the reference record: computational

Summary (from the reference record of this pathway):
General Background Thiamine diphosphate, also known as vitamin B1, is known to play a fundamental role in energy metabolism. It is an essential cofactor for a variety of enzymes such as transketolase, pyruvate dehydrogenase, pyruvate decarboxylase, and α-ketoglutarate dehydrogenase [PMID 15326535]. Its discovery followed from the original early research on the anti-beriberi factor found in rice bran. Beriberi, a neurological disease, was particularly prevalent in Asia, where the refining of rice resulted in the removal of the thiamine-containing husk. Thiamine is synthesized de novo by microorganisms, plants and some lower eukaryotes (e.g. Plasmodium), but not by higher eukaryotes, which must obtain it through their diet. About This Pathway The thiamine biosynthesis pathway illustrated here has been most extensively studied in the yeast Saccharomyces cerevisiae and the plant Arabidopsis thaliana col. Thiamine phosphate is formed by the coupling of two moieties, the pyrimidine 4-amino-2-methyl-5-(diphosphomethyl)pyrimidine and the thiazole 4-methyl-5-(2-phosphooxyethyl)thiazole, which are produced by two different pathways. In eukaryotes thiamine phosphate is first dephosphorylated intothiamine, which is diphosphorylated to thiamine diphosphate, the activive form of thiamine. The occurrence of thiamine triphosphate in plants has also been demonstrated; however the physiological function of that compound remains to be shown [PMID 12943234]. While many of the enzymes involved in eukaryotic thiamine biosynthesis have been identified, most of the enzymes have not been extensively characterized at a biochemical level. Moreover, several steps in the pathway require further clarification. For example, the source of the sulfur in thiazole has not been identified, and the gene encoding the putative TMP phosphatase has not been discovered. The subcellular compartmentalization of thiamine biosynthesis is also a subject of on-going investigation. The Arabidopsis proteins TH1, ThiC, and TH1 all localize to the chloroplasts [PMID 18048325, 18332905, 17174261, 11575719], but THI1 can also localize to the mitochondria [PMID 11575719]. The downstream TPK1 and TPK2 enzymes are both cytosolic in Arabidopsis [PMID 17611796], suggesting that intermediates in the vitamin B1 biosynthesis pathway may need to be transported out of organelles for thiamine diphosphate synthesis to be completed. In addition, because TPP is used as a cofactor for enzymes present in different organelles, TPP transporters likely exist as well [PMID 17611796].
